Terpenoid backbone biosynthesis - Desulfovibrio fairfieldensis
KEGG pathway dfi00900
Organism: Desulfovibrio fairfieldensis (Prokaryotes > Bacteria > Thermodesulfobacteriota > Desulfovibrio)
Genes are placed on KEGG's reference pathway by orthology. The organism may not use every step.
Class: Metabolism > Metabolism of terpenoids and polyketides

Terpenoids, also known as isoprenoids, are a large class of natural products consisting of isoprene (C5) units. There are two biosynthetic pathways, the mevalonate pathway and the non-mevalonate pathway or the MEP/DOXP pathway, for the terpenoid building blocks: isopentenyl diphosphate (IPP) and dimethylallyl diphosphate (DMAPP). The action of prenyltransferases then generates higher-order building blocks: geranyl diphosphate (GPP), farsenyl diphosphate (FPP), and geranylgeranyl diphosphate (GGPP), which are the precursors of monoterpenoids (C10), sesquiterpenoids (C15), and diterpenoids (C20), respectively. Condensation of these building blocks gives rise to the precursors of sterols (C30) and carotenoids (C40). The MEP/DOXP pathway is absent in higher animals and fungi, but in green plants the MEP/DOXP and mevalonate pathways co-exist in separate cellular compartments. The MEP/DOXP pathway, operating in the plastids, is responsible for the formation of essential oil monoterpenes and linalyl acetate, some sesquiterpenes, diterpenes, and carotenoids and phytol. The mevalonate pathway, operating in the cytosol, gives rise to triterpenes, sterols, and most sesquiterpenes.

C5 isoprenoid biosynthesis, non-mevalonate pathway (module M00096, complete in this genome):
1. D-Glyceraldehyde 3-phosphate + Pyruvate <=> 1-Deoxy-D-xylulose 5-phosphate. Pyruvate + D-Glyceraldehyde 3-phosphate <=> 1-Deoxy-D-xylulose 5-phosphate + CO2 (R05636, EC 2.2.1.7). Catalysed by 1-deoxy-D-xylulose-5-phosphate synthase: AXF13_05800.
2. 1-Deoxy-D-xylulose 5-phosphate => 2-C-Methyl-D-erythritol 4-phosphate. 2-C-Methyl-D-erythritol 4-phosphate + NADP+ <=> 1-Deoxy-D-xylulose 5-phosphate + NADPH + H+ (R05688, EC 1.1.1.267). Catalysed by 1-deoxy-D-xylulose-5-phosphate reductoisomerase: AXF13_11790.
3. 2-C-Methyl-D-erythritol 4-phosphate => 4-(Cytidine 5'-diphospho)-2-C-methyl-D-erythritol. 2-C-Methyl-D-erythritol 4-phosphate + CTP <=> 4-(Cytidine 5'-diphospho)-2-C-methyl-D-erythritol + Diphosphate (R05633, EC 2.7.7.60). Catalysed by 2-C-methyl-D-erythritol 4-phosphate cytidylyltransferase / 2-C-methyl-D-erythritol 2,4-cyclodiphosphate synthase: AXF13_05980.
4. 4-(Cytidine 5'-diphospho)-2-C-methyl-D-erythritol => 2-Phospho-4-(cytidine 5'-diphospho)-2-C-methyl-D-erythritol. 4-(Cytidine 5'-diphospho)-2-C-methyl-D-erythritol + ATP <=> 2-Phospho-4-(cytidine 5'-diphospho)-2-C-methyl-D-erythritol + ADP (R05634, EC 2.7.1.148). Catalysed by 4-diphosphocytidyl-2-C-methyl-D-erythritol kinase: AXF13_05440.
5. 2-Phospho-4-(cytidine 5'-diphospho)-2-C-methyl-D-erythritol => 2-C-Methyl-D-erythritol 2,4-cyclodiphosphate. 2-Phospho-4-(cytidine 5'-diphospho)-2-C-methyl-D-erythritol <=> 2-C-Methyl-D-erythritol 2,4-cyclodiphosphate + CMP (R05637, EC 4.6.1.12). Catalysed by 2-C-methyl-D-erythritol 4-phosphate cytidylyltransferase / 2-C-methyl-D-erythritol 2,4-cyclodiphosphate synthase: AXF13_05980.
6. 2-C-Methyl-D-erythritol 2,4-cyclodiphosphate => 1-Hydroxy-2-methyl-2-butenyl 4-diphosphate. 2-C-Methyl-D-erythritol 2,4-cyclodiphosphate + 2 Reduced ferredoxin <=> 1-Hydroxy-2-methyl-2-butenyl 4-diphosphate + H2O + 2 Oxidized ferredoxin (R08689, EC 1.17.7.1). Catalysed by (E)-4-hydroxy-3-methylbut-2-enyl-diphosphate synthase: AXF13_05770. Alternatively: 1-Hydroxy-2-methyl-2-butenyl 4-diphosphate + H2O + Oxidized flavodoxin <=> 2-C-Methyl-D-erythritol 2,4-cyclodiphosphate + Reduced flavodoxin (R10859, EC 1.17.7.3). Catalysed by (E)-4-hydroxy-3-methylbut-2-enyl-diphosphate synthase: AXF13_05770.
7. 1-Hydroxy-2-methyl-2-butenyl 4-diphosphate => Isopentenyl diphosphate. 1-Hydroxy-2-methyl-2-butenyl 4-diphosphate + 2 Reduced ferredoxin + 2 H+ <=> Isopentenyl diphosphate + 2 Oxidized ferredoxin + H2O (R05884, EC 1.17.7.4). Catalysed by 4-hydroxy-3-methylbut-2-en-1-yl diphosphate reductase: AXF13_00020.
8. Isopentenyl diphosphate <=> Dimethylallyl diphosphate (R01123, EC 5.3.3.2). Catalysed by isopentenyl-diphosphate Delta-isomerase: AXF13_06420.

C10-C20 isoprenoid biosynthesis, bacteria (module M00364, complete in this genome):
1. Dimethylallyl diphosphate + Isopentenyl diphosphate => Geranyl diphosphate. Dimethylallyl diphosphate + Isopentenyl diphosphate <=> Diphosphate + Geranyl diphosphate (R01658, EC 2.5.1.1). Catalysed by geranylgeranyl diphosphate synthase, type II: AXF13_05795.
2. Geranyl diphosphate + Isopentenyl diphosphate => trans,trans-Farnesyl diphosphate. Geranyl diphosphate + Isopentenyl diphosphate <=> Diphosphate + trans,trans-Farnesyl diphosphate (R02003, EC 2.5.1.10). Catalysed by geranylgeranyl diphosphate synthase, type II: AXF13_05795.
3. trans,trans-Farnesyl diphosphate + Isopentenyl diphosphate => Geranylgeranyl diphosphate. trans,trans-Farnesyl diphosphate + Isopentenyl diphosphate <=> Diphosphate + Geranylgeranyl diphosphate (R02061, EC 2.5.1.29). Catalysed by geranylgeranyl diphosphate synthase, type II: AXF13_05795.

Further reactions:
* trans-Anhydromevalonate 5-phosphate => Isopentenyl phosphate. trans-Anhydromevalonate 5-phosphate <=> Isopentenyl phosphate + CO2 (R12895, EC 4.1.1.126). Catalysed by flavin prenyltransferase: AXF13_14505.
* 1-Hydroxy-2-methyl-2-butenyl 4-diphosphate => Dimethylallyl diphosphate. Dimethylallyl diphosphate + 2 Oxidized ferredoxin + H2O <=> 1-Hydroxy-2-methyl-2-butenyl 4-diphosphate + 2 Reduced ferredoxin + 2 H+ (R08210, EC 1.17.7.4). Catalysed by 4-hydroxy-3-methylbut-2-en-1-yl diphosphate reductase: AXF13_00020.
* trans,trans-Farnesyl diphosphate => di-trans,poly-cis-Undecaprenyl diphosphate. trans,trans-Farnesyl diphosphate + 8 Isopentenyl diphosphate <=> di-trans,poly-cis-Undecaprenyl diphosphate + 8 Diphosphate (R06447, EC 2.5.1.31). Catalysed by undecaprenyl diphosphate synthase: AXF13_11780.
* trans,trans-Farnesyl diphosphate => all-trans-Octaprenyl diphosphate. trans,trans-Farnesyl diphosphate + 5 Isopentenyl diphosphate <=> all-trans-Octaprenyl diphosphate + 5 Diphosphate (R09248, EC 2.5.1.90). Catalysed by octaprenyl-diphosphate synthase: AXF13_00480.

Modules complete in this genome:
* C10-C20 isoprenoid biosynthesis, bacteria (M00364)
* C5 isoprenoid biosynthesis, non-mevalonate pathway (M00096)
